Histidine metabolism in Thermotoga profunda AZM34c06
Subsystem of EMBL GEMs Thermotoga profunda AZM34c06, a genome-scale metabolic model of Thermotoga profunda AZM34c06. It holds 5 reactions and 4 genes.
The model file names no subsystems; reactions are grouped by the subsystem or pathway that their identifiers have in BiGG, VMH, KEGG or MetaCyc, so a group may be only a fragment of its pathway.

1. Histidase r (HISDr), EC 4.3.1.3
   L-Histidine -> Ammonium + Urocanate  (cytosol)
   Genes: WP_052465416.1

2. Urocanase (URCN), EC 4.2.1.49
   H2O + Urocanate -> 4-Imidazolone-5-propanoate  (cytosol)

3. Imidazolonepropionase (IZPN), EC 3.5.2.7
   H2O + 4-Imidazolone-5-propanoate -> H+ + N-Formimidoyl-L-glutamate  (cytosol)
   Genes: WP_041083647.1 or WP_052465326.1

4. Formimidoylglutamase (FGLU), EC 3.5.3.8
   H+ + H2O + N-Formimidoyl-L-glutamate -> L-Glutamate + Formamide  (cytosol)

5. Phosphoribosylpyrophosphate synthetase (PRPPS), EC 2.7.6.1
   ATP + Alpha-D-Ribose 5-phosphate <-> AMP + H+ + 5-Phospho-alpha-D-ribose 1-diphosphate  (cytosol)
   Genes: WP_041081432.1

Genes: WP_052465416.1, WP_041083647.1, WP_052465326.1, WP_041081432.1